Phenylacetate degradation in Koleobacter methoxysyntrophicus

Class: Aromatic compound metabolism. Proteins placed by automatic annotation (unreviewed entries).

Member: phenylacetate--CoA ligase (EC 6.2.1.30). Genes: H0A61_02841 (A0A8A0RR36), H0A61_02827 (A0A8A0RSB3)
  2-phenylacetate + ATP + CoA = phenylacetyl-CoA + AMP + diphosphate [RHEA:20956]
